Organism: Eutrema salsugineum
Source: PlantRegMap
Method: promoter scan with the factor's binding motif, no further support

Genes with the motif in their promoter (1136):
Thhalv10028436m.g, Thhalv10000708m.g, Thhalv10006906m.g, Thhalv10019917m.g, Thhalv10005035m.g, Thhalv10004874m.g, Thhalv10024980m.g, Thhalv10022223m.g, Thhalv10002064m.g, Thhalv10022297m.g, Thhalv10022886m.g, Thhalv10012939m.g, Thhalv10021642m.g, Thhalv10014095m.g, Thhalv10021364m.g, Thhalv10009769m.g, Thhalv10011495m.g, Thhalv10003600m.g, Thhalv10005016m.g, Thhalv10018568m.g, Thhalv10029356m.g, Thhalv10007475m.g, Thhalv10028007m.g, Thhalv10013819m.g, Thhalv10018202m.g,
Thhalv10019854m.g, Thhalv10018059m.g, Thhalv10016301m.g, Thhalv10019815m.g, Thhalv10001971m.g, Thhalv10024769m.g, Thhalv10000112m.g, Thhalv10003381m.g, Thhalv10029248m.g, Thhalv10026175m.g, Thhalv10002285m.g, Thhalv10002771m.g, Thhalv10006206m.g, Thhalv10017776m.g, Thhalv10002293m.g, Thhalv10012922m.g, Thhalv10018617m.g, Thhalv10004303m.g, Thhalv10015785m.g, Thhalv10012547m.g, Thhalv10011138m.g, Thhalv10008201m.g, Thhalv10027323m.g, Thhalv10013969m.g, Thhalv10028473m.g,
Thhalv10027213m.g, Thhalv10026211m.g, Thhalv10004502m.g, Thhalv10000418m.g, Thhalv10000230m.g, Thhalv10006088m.g, Thhalv10028820m.g, Thhalv10015518m.g, Thhalv10002332m.g, Thhalv10029064m.g, Thhalv10022443m.g, Thhalv10005960m.g, Thhalv10025090m.g, Thhalv10006176m.g, Thhalv10005125m.g, Thhalv10029396m.g, Thhalv10000828m.g, Thhalv10015497m.g, Thhalv10024713m.g, Thhalv10029328m.g, Thhalv10026892m.g, Thhalv10001792m.g, Thhalv10008398m.g, Thhalv10022174m.g, Thhalv10016543m.g,
Thhalv10023699m.g, Thhalv10020429m.g, Thhalv10009747m.g, Thhalv10028042m.g, Thhalv10011051m.g, Thhalv10027753m.g, Thhalv10009938m.g, Thhalv10000083m.g, Thhalv10006826m.g, Thhalv10026511m.g, Thhalv10016827m.g, Thhalv10021925m.g, Thhalv10017726m.g, Thhalv10029223m.g, Thhalv10020852m.g, Thhalv10018478m.g, Thhalv10014438m.g, Thhalv10027934m.g, Thhalv10019475m.g, Thhalv10002256m.g, Thhalv10009952m.g, Thhalv10013761m.g, Thhalv10004308m.g, Thhalv10014195m.g, Thhalv10000074m.g,
Thhalv10022089m.g, Thhalv10017645m.g, Thhalv10018969m.g, Thhalv10003356m.g, Thhalv10015323m.g, Thhalv10015031m.g, Thhalv10014216m.g, Thhalv10004729m.g, Thhalv10017468m.g, Thhalv10015722m.g, Thhalv10028868m.g, Thhalv10023654m.g, Thhalv10021534m.g, Thhalv10023949m.g, Thhalv10015461m.g, Thhalv10014005m.g, Thhalv10019634m.g, Thhalv10016481m.g, Thhalv10026834m.g, Thhalv10000483m.g, Thhalv10016094m.g, Thhalv10017206m.g, Thhalv10023199m.g, Thhalv10000726m.g, Thhalv10019031m.g,
Thhalv10025961m.g, Thhalv10028089m.g, Thhalv10012619m.g, Thhalv10013664m.g, Thhalv10008356m.g, Thhalv10024289m.g, Thhalv10025944m.g, Thhalv10021809m.g, Thhalv10003153m.g, Thhalv10000283m.g, Thhalv10025136m.g, Thhalv10017598m.g, Thhalv10016520m.g, Thhalv10014248m.g, Thhalv10007712m.g, Thhalv10011350m.g, Thhalv10021860m.g, Thhalv10007955m.g, Thhalv10027007m.g, Thhalv10007530m.g, Thhalv10019859m.g, Thhalv10015647m.g, Thhalv10000090m.g, Thhalv10009897m.g, Thhalv10019861m.g,
Thhalv10025415m.g, Thhalv10029530m.g, Thhalv10020963m.g, Thhalv10029035m.g, Thhalv10010492m.g, Thhalv10005582m.g, Thhalv10003071m.g, Thhalv10022011m.g, Thhalv10010194m.g, Thhalv10011366m.g, Thhalv10022914m.g, Thhalv10016975m.g, Thhalv10017362m.g, Thhalv10016144m.g, Thhalv10025712m.g, Thhalv10024614m.g, Thhalv10010984m.g, Thhalv10009435m.g, Thhalv10010148m.g, Thhalv10012053m.g, Thhalv10029281m.g, Thhalv10027624m.g, Thhalv10005635m.g, Thhalv10000568m.g, Thhalv10002599m.g,
Thhalv10024559m.g, Thhalv10008721m.g, Thhalv10014294m.g, Thhalv10010768m.g, Thhalv10026995m.g, Thhalv10021966m.g, Thhalv10017945m.g, Thhalv10006107m.g, Thhalv10023261m.g, Thhalv10011432m.g, Thhalv10001790m.g, Thhalv10014816m.g, Thhalv10016472m.g, Thhalv10012709m.g, Thhalv10015503m.g, Thhalv10024991m.g, Thhalv10001946m.g, Thhalv10006588m.g, Thhalv10022525m.g, Thhalv10003290m.g, Thhalv10000370m.g, Thhalv10021266m.g, Thhalv10013571m.g, Thhalv10015533m.g, Thhalv10027430m.g,
Thhalv10023917m.g, Thhalv10026609m.g, Thhalv10006276m.g, Thhalv10025678m.g, Thhalv10019869m.g, Thhalv10022370m.g, Thhalv10026257m.g, Thhalv10023482m.g, Thhalv10006899m.g, Thhalv10010580m.g, Thhalv10026072m.g, Thhalv10003732m.g, Thhalv10002193m.g, Thhalv10015819m.g, Thhalv10019334m.g, Thhalv10017370m.g, Thhalv10026503m.g, Thhalv10002203m.g, Thhalv10022618m.g, Thhalv10005934m.g, Thhalv10015987m.g, Thhalv10021788m.g, Thhalv10007138m.g, Thhalv10013871m.g, Thhalv10020287m.g,
Thhalv10014041m.g, Thhalv10017148m.g, Thhalv10018361m.g, Thhalv10017525m.g, Thhalv10018369m.g, Thhalv10008785m.g, Thhalv10002020m.g, Thhalv10002461m.g, Thhalv10028898m.g, Thhalv10007283m.g, Thhalv10021481m.g, Thhalv10028644m.g, Thhalv10006817m.g, Thhalv10029111m.g, Thhalv10017440m.g, Thhalv10027384m.g, Thhalv10015261m.g, Thhalv10001848m.g, Thhalv10008828m.g, Thhalv10001262m.g, Thhalv10016170m.g, Thhalv10002236m.g, Thhalv10009912m.g, Thhalv10025096m.g, Thhalv10022101m.g,
Thhalv10011453m.g, Thhalv10025112m.g, Thhalv10005420m.g, Thhalv10029282m.g, Thhalv10011143m.g, Thhalv10011167m.g, Thhalv10025662m.g, Thhalv10019430m.g, Thhalv10028747m.g, Thhalv10023171m.g, Thhalv10016518m.g, Thhalv10012298m.g, Thhalv10014450m.g, Thhalv10009945m.g, Thhalv10016952m.g, Thhalv10002491m.g, Thhalv10001530m.g, Thhalv10026573m.g, Thhalv10007356m.g, Thhalv10002955m.g, Thhalv10013022m.g, Thhalv10013695m.g, Thhalv10003428m.g, Thhalv10010099m.g, Thhalv10016067m.g,
Thhalv10015081m.g, Thhalv10005348m.g, Thhalv10004209m.g, Thhalv10000280m.g, Thhalv10015767m.g, Thhalv10021838m.g, Thhalv10021125m.g, Thhalv10021841m.g, Thhalv10020972m.g, Thhalv10012033m.g, Thhalv10024112m.g, Thhalv10022478m.g, Thhalv10022083m.g, Thhalv10025871m.g, Thhalv10020595m.g, Thhalv10009915m.g, Thhalv10013116m.g, Thhalv10007819m.g, Thhalv10024985m.g, Thhalv10016160m.g, Thhalv10023122m.g, Thhalv10012625m.g, Thhalv10027555m.g, Thhalv10023282m.g, Thhalv10010245m.g,
Thhalv10004116m.g, Thhalv10023018m.g, Thhalv10005279m.g, Thhalv10003495m.g, Thhalv10009723m.g, Thhalv10013314m.g, Thhalv10002827m.g, Thhalv10028626m.g, Thhalv10028553m.g, Thhalv10020094m.g, Thhalv10022661m.g, Thhalv10019764m.g, Thhalv10005170m.g, Thhalv10000680m.g, Thhalv10005252m.g, Thhalv10001867m.g, Thhalv10016218m.g, Thhalv10003983m.g, Thhalv10006492m.g, Thhalv10027061m.g, Thhalv10012665m.g, Thhalv10026798m.g, Thhalv10018745m.g, Thhalv10004002m.g, Thhalv10011714m.g,
Thhalv10022412m.g, Thhalv10026059m.g, Thhalv10012150m.g, Thhalv10008536m.g, Thhalv10022679m.g, Thhalv10020736m.g, Thhalv10008038m.g, Thhalv10015376m.g, Thhalv10005999m.g, Thhalv10004733m.g, Thhalv10012009m.g, Thhalv10010916m.g, Thhalv10005307m.g, Thhalv10000222m.g, Thhalv10003374m.g, Thhalv10019994m.g, Thhalv10020955m.g, Thhalv10016112m.g, Thhalv10012159m.g, Thhalv10002126m.g, Thhalv10024803m.g, Thhalv10029275m.g, Thhalv10016487m.g, Thhalv10025254m.g, Thhalv10025592m.g,
Thhalv10002892m.g, Thhalv10009815m.g, Thhalv10026665m.g, Thhalv10023139m.g, Thhalv10015567m.g, Thhalv10019627m.g, Thhalv10016499m.g, Thhalv10017113m.g, Thhalv10019495m.g, Thhalv10010734m.g, Thhalv10011262m.g, Thhalv10027274m.g, Thhalv10011580m.g, Thhalv10003166m.g, Thhalv10025348m.g, Thhalv10008448m.g, Thhalv10001842m.g, Thhalv10000440m.g, Thhalv10019268m.g, Thhalv10017689m.g, Thhalv10014455m.g, Thhalv10020725m.g, Thhalv10020676m.g, Thhalv10024880m.g, Thhalv10022596m.g,
Thhalv10003309m.g, Thhalv10010890m.g, Thhalv10029253m.g, Thhalv10024475m.g, Thhalv10020451m.g, Thhalv10028927m.g, Thhalv10021913m.g, Thhalv10017547m.g, Thhalv10026651m.g, Thhalv10013823m.g, Thhalv10026577m.g, Thhalv10000053m.g, Thhalv10000578m.g, Thhalv10010024m.g, Thhalv10006956m.g, Thhalv10002833m.g, Thhalv10016366m.g, Thhalv10027905m.g, Thhalv10007025m.g, Thhalv10010558m.g, Thhalv10006694m.g, Thhalv10027339m.g, Thhalv10026093m.g, Thhalv10005026m.g, Thhalv10023229m.g,
Thhalv10015385m.g, Thhalv10026686m.g, Thhalv10005014m.g, Thhalv10018564m.g, Thhalv10015797m.g, Thhalv10014038m.g, Thhalv10027375m.g, Thhalv10011303m.g, Thhalv10003913m.g, Thhalv10020849m.g, Thhalv10002197m.g, Thhalv10022455m.g, Thhalv10027569m.g, Thhalv10025904m.g, Thhalv10028328m.g, Thhalv10013125m.g, Thhalv10016819m.g, Thhalv10000293m.g, Thhalv10009969m.g, Thhalv10009943m.g, Thhalv10022817m.g, Thhalv10014149m.g, Thhalv10017019m.g, Thhalv10011028m.g, Thhalv10014093m.g,
Thhalv10002792m.g, Thhalv10025430m.g, Thhalv10019566m.g, Thhalv10015367m.g, Thhalv10015444m.g, Thhalv10008627m.g, Thhalv10002537m.g, Thhalv10003043m.g, Thhalv10022183m.g, Thhalv10024345m.g, Thhalv10011651m.g, Thhalv10003360m.g, Thhalv10024715m.g, Thhalv10018171m.g, Thhalv10014778m.g, Thhalv10015536m.g, Thhalv10024099m.g, Thhalv10022103m.g, Thhalv10020222m.g, Thhalv10012055m.g, Thhalv10025473m.g, Thhalv10009992m.g, Thhalv10015185m.g, Thhalv10007409m.g, Thhalv10018010m.g,
Thhalv10022878m.g, Thhalv10013620m.g, Thhalv10006474m.g, Thhalv10003747m.g, Thhalv10000369m.g, Thhalv10023251m.g, Thhalv10008923m.g, Thhalv10015013m.g, Thhalv10021174m.g, Thhalv10024427m.g, Thhalv10006738m.g, Thhalv10021623m.g, Thhalv10007501m.g, Thhalv10021050m.g, Thhalv10009980m.g, Thhalv10010213m.g, Thhalv10003979m.g, Thhalv10028926m.g, Thhalv10000057m.g, Thhalv10019150m.g, Thhalv10011376m.g, Thhalv10001174m.g, Thhalv10029211m.g, Thhalv10022137m.g, Thhalv10000557m.g,
Thhalv10027267m.g, Thhalv10000920m.g, Thhalv10011937m.g, Thhalv10023250m.g, Thhalv10021274m.g, Thhalv10001750m.g, Thhalv10007401m.g, Thhalv10015594m.g, Thhalv10026245m.g, Thhalv10021595m.g, Thhalv10012929m.g, Thhalv10008078m.g, Thhalv10009440m.g, Thhalv10002826m.g, Thhalv10012568m.g, Thhalv10002235m.g, Thhalv10011812m.g, Thhalv10012218m.g, Thhalv10009025m.g, Thhalv10026976m.g, Thhalv10000786m.g, Thhalv10005810m.g, Thhalv10015654m.g, Thhalv10011752m.g, Thhalv10012439m.g,
Thhalv10018796m.g, Thhalv10003670m.g, Thhalv10023416m.g, Thhalv10001616m.g, Thhalv10000202m.g, Thhalv10012270m.g, Thhalv10024657m.g, Thhalv10015721m.g, Thhalv10026431m.g, Thhalv10015189m.g, Thhalv10024062m.g, Thhalv10019272m.g, Thhalv10009232m.g, Thhalv10000374m.g, Thhalv10004596m.g, Thhalv10001107m.g, Thhalv10001040m.g, Thhalv10007792m.g, Thhalv10017249m.g, Thhalv10013413m.g, Thhalv10005979m.g, Thhalv10022163m.g, Thhalv10010679m.g, Thhalv10007194m.g, Thhalv10005697m.g,
Thhalv10023701m.g, Thhalv10022744m.g, Thhalv10015731m.g, Thhalv10010268m.g, Thhalv10024857m.g, Thhalv10023193m.g, Thhalv10002477m.g, Thhalv10027046m.g, Thhalv10014154m.g, Thhalv10000523m.g, Thhalv10006380m.g, Thhalv10012368m.g, Thhalv10026675m.g, Thhalv10017194m.g, Thhalv10013047m.g, Thhalv10021852m.g, Thhalv10024312m.g, Thhalv10006613m.g, Thhalv10009947m.g, Thhalv10024102m.g, Thhalv10029518m.g, Thhalv10027498m.g, Thhalv10001815m.g, Thhalv10002766m.g, Thhalv10011479m.g,
Thhalv10027527m.g, Thhalv10010966m.g, Thhalv10026742m.g, Thhalv10014534m.g, Thhalv10029338m.g, Thhalv10023084m.g, Thhalv10021122m.g, Thhalv10007899m.g, Thhalv10002333m.g, Thhalv10000996m.g, Thhalv10024051m.g, Thhalv10023149m.g, Thhalv10005112m.g, Thhalv10007278m.g, Thhalv10003065m.g, Thhalv10018389m.g, Thhalv10015792m.g, Thhalv10009456m.g, Thhalv10029424m.g, Thhalv10022813m.g, Thhalv10024426m.g, Thhalv10021724m.g, Thhalv10026668m.g, Thhalv10007516m.g, Thhalv10010059m.g,
Thhalv10014262m.g, Thhalv10006439m.g, Thhalv10027414m.g, Thhalv10023726m.g, Thhalv10014276m.g, Thhalv10013240m.g, Thhalv10000793m.g, Thhalv10010397m.g, Thhalv10022150m.g, Thhalv10027031m.g, Thhalv10024252m.g, Thhalv10000670m.g, Thhalv10009924m.g, Thhalv10000075m.g, Thhalv10021920m.g, Thhalv10012958m.g, Thhalv10029197m.g, Thhalv10009596m.g, Thhalv10027401m.g, Thhalv10001809m.g, Thhalv10029172m.g, Thhalv10014018m.g, Thhalv10015336m.g, Thhalv10011404m.g, Thhalv10018033m.g,
Thhalv10002338m.g, Thhalv10002232m.g, Thhalv10005710m.g, Thhalv10002896m.g, Thhalv10014336m.g, Thhalv10021451m.g, Thhalv10021673m.g, Thhalv10003028m.g, Thhalv10018652m.g, Thhalv10015286m.g, Thhalv10000836m.g, Thhalv10024869m.g, Thhalv10010616m.g, Thhalv10028645m.g, Thhalv10021963m.g, Thhalv10016471m.g, Thhalv10012269m.g, Thhalv10004705m.g, Thhalv10024229m.g, Thhalv10023833m.g, Thhalv10017144m.g, Thhalv10026728m.g, Thhalv10012209m.g, Thhalv10026796m.g, Thhalv10000678m.g,
Thhalv10014289m.g, Thhalv10012621m.g, Thhalv10024184m.g, Thhalv10018047m.g, Thhalv10002828m.g, Thhalv10012229m.g, Thhalv10024755m.g, Thhalv10021628m.g, Thhalv10028126m.g, Thhalv10007728m.g, Thhalv10019864m.g, Thhalv10007261m.g, Thhalv10023900m.g, Thhalv10015600m.g, Thhalv10026557m.g, Thhalv10002009m.g, Thhalv10026858m.g, Thhalv10002559m.g, Thhalv10023590m.g, Thhalv10018285m.g, Thhalv10002852m.g, Thhalv10023507m.g, Thhalv10000548m.g, Thhalv10022086m.g, Thhalv10001155m.g,
Thhalv10017045m.g, Thhalv10017897m.g, Thhalv10013367m.g, Thhalv10008546m.g, Thhalv10017523m.g, Thhalv10018093m.g, Thhalv10013420m.g, Thhalv10026570m.g, Thhalv10022726m.g, Thhalv10006630m.g, Thhalv10021056m.g, Thhalv10010988m.g, Thhalv10001667m.g, Thhalv10028601m.g, Thhalv10024193m.g, Thhalv10012771m.g, Thhalv10008752m.g, Thhalv10018583m.g, Thhalv10015413m.g, Thhalv10020929m.g, Thhalv10016036m.g, Thhalv10006479m.g, Thhalv10019703m.g, Thhalv10003323m.g, Thhalv10008668m.g,
Thhalv10001802m.g, Thhalv10016034m.g, Thhalv10003667m.g, Thhalv10021377m.g, Thhalv10021598m.g, Thhalv10024416m.g, Thhalv10021970m.g, Thhalv10015825m.g, Thhalv10009214m.g, Thhalv10005108m.g, Thhalv10011267m.g, Thhalv10009968m.g, Thhalv10020114m.g, Thhalv10001098m.g, Thhalv10004431m.g, Thhalv10018454m.g, Thhalv10023529m.g, Thhalv10017950m.g, Thhalv10022421m.g, Thhalv10023628m.g, Thhalv10018116m.g, Thhalv10001108m.g, Thhalv10011597m.g, Thhalv10024325m.g, Thhalv10018403m.g,
Thhalv10008830m.g, Thhalv10000685m.g, Thhalv10014819m.g, Thhalv10026793m.g, Thhalv10000257m.g, Thhalv10015473m.g, Thhalv10002690m.g, Thhalv10021645m.g, Thhalv10006798m.g, Thhalv10019139m.g, Thhalv10025849m.g, Thhalv10017195m.g, Thhalv10001598m.g, Thhalv10006422m.g, Thhalv10002665m.g, Thhalv10013576m.g, Thhalv10001286m.g, Thhalv10002887m.g, Thhalv10019052m.g, Thhalv10020478m.g, Thhalv10013990m.g, Thhalv10022385m.g, Thhalv10027814m.g, Thhalv10008999m.g, Thhalv10026329m.g,
Thhalv10002972m.g, Thhalv10003389m.g, Thhalv10010670m.g, Thhalv10008580m.g, Thhalv10004936m.g, Thhalv10013920m.g, Thhalv10007287m.g, Thhalv10020562m.g, Thhalv10017828m.g, Thhalv10027188m.g, Thhalv10021960m.g, Thhalv10013226m.g, Thhalv10003117m.g, Thhalv10027192m.g, Thhalv10005362m.g, Thhalv10019419m.g, Thhalv10008129m.g, Thhalv10015409m.g, Thhalv10010198m.g, Thhalv10012642m.g, Thhalv10025580m.g, Thhalv10027985m.g, Thhalv10015184m.g, Thhalv10010476m.g, Thhalv10012428m.g,
Thhalv10012048m.g, Thhalv10013922m.g, Thhalv10018104m.g, Thhalv10020409m.g, Thhalv10000570m.g, Thhalv10029488m.g, Thhalv10029472m.g, Thhalv10000361m.g, Thhalv10007946m.g, Thhalv10000748m.g, Thhalv10000237m.g, Thhalv10006311m.g, Thhalv10006278m.g, Thhalv10001541m.g, Thhalv10022075m.g, Thhalv10009580m.g, Thhalv10028711m.g, Thhalv10004044m.g, Thhalv10027786m.g, Thhalv10023497m.g, Thhalv10023538m.g, Thhalv10018918m.g, Thhalv10010060m.g, Thhalv10000223m.g, Thhalv10013903m.g,
Thhalv10020198m.g, Thhalv10011307m.g, Thhalv10019896m.g, Thhalv10010188m.g, Thhalv10021206m.g, Thhalv10017661m.g, Thhalv10019587m.g, Thhalv10018942m.g, Thhalv10007427m.g, Thhalv10002749m.g, Thhalv10005466m.g, Thhalv10000790m.g, Thhalv10010589m.g, Thhalv10012237m.g, Thhalv10015396m.g, Thhalv10006315m.g, Thhalv10016553m.g, Thhalv10021129m.g, Thhalv10005293m.g, Thhalv10012255m.g, Thhalv10004166m.g, Thhalv10014471m.g, Thhalv10006523m.g, Thhalv10018709m.g, Thhalv10021884m.g,
Thhalv10008312m.g, Thhalv10019632m.g, Thhalv10014552m.g, Thhalv10008406m.g, Thhalv10018057m.g, Thhalv10011982m.g, Thhalv10014155m.g, Thhalv10015138m.g, Thhalv10014677m.g, Thhalv10024397m.g, Thhalv10001003m.g, Thhalv10026050m.g, Thhalv10029515m.g, Thhalv10003682m.g, Thhalv10005694m.g, Thhalv10008700m.g, Thhalv10010075m.g, Thhalv10023968m.g, Thhalv10025479m.g, Thhalv10016992m.g, Thhalv10029107m.g, Thhalv10009902m.g, Thhalv10029212m.g, Thhalv10027919m.g, Thhalv10013438m.g,
Thhalv10003653m.g, Thhalv10011754m.g, Thhalv10001634m.g, Thhalv10015085m.g, Thhalv10023750m.g, Thhalv10004564m.g, Thhalv10029132m.g, Thhalv10027326m.g, Thhalv10028219m.g, Thhalv10022625m.g, Thhalv10026745m.g, Thhalv10025736m.g, Thhalv10022181m.g, Thhalv10015490m.g, Thhalv10007762m.g, Thhalv10000558m.g, Thhalv10020541m.g, Thhalv10019322m.g, Thhalv10028367m.g, Thhalv10024011m.g, Thhalv10015712m.g, Thhalv10021309m.g, Thhalv10027358m.g, Thhalv10021610m.g, Thhalv10024733m.g,
Thhalv10011944m.g, Thhalv10027071m.g, Thhalv10008838m.g, Thhalv10015529m.g, Thhalv10022566m.g, Thhalv10008144m.g, Thhalv10014851m.g, Thhalv10014319m.g, Thhalv10024069m.g, Thhalv10007004m.g, Thhalv10013162m.g, Thhalv10006472m.g, Thhalv10012338m.g, Thhalv10022812m.g, Thhalv10002379m.g, Thhalv10022151m.g, Thhalv10029259m.g, Thhalv10006291m.g, Thhalv10000330m.g, Thhalv10003900m.g, Thhalv10019531m.g, Thhalv10019558m.g, Thhalv10011634m.g, Thhalv10014201m.g, Thhalv10016782m.g,
Thhalv10005991m.g, Thhalv10001207m.g, Thhalv10003072m.g, Thhalv10026952m.g, Thhalv10013850m.g, Thhalv10013183m.g, Thhalv10023760m.g, Thhalv10028061m.g, Thhalv10026295m.g, Thhalv10015762m.g, Thhalv10001110m.g, Thhalv10011721m.g, Thhalv10018456m.g, Thhalv10000673m.g, Thhalv10011252m.g, Thhalv10022536m.g, Thhalv10012951m.g, Thhalv10021953m.g, Thhalv10026547m.g, Thhalv10005928m.g, Thhalv10013441m.g, Thhalv10009349m.g, Thhalv10006362m.g, Thhalv10022117m.g, Thhalv10012394m.g,
Thhalv10012491m.g, Thhalv10001228m.g, Thhalv10003352m.g, Thhalv10027579m.g, Thhalv10012403m.g, Thhalv10009132m.g, Thhalv10017677m.g, Thhalv10024005m.g, Thhalv10028206m.g, Thhalv10022606m.g, Thhalv10017896m.g, Thhalv10027829m.g, Thhalv10011966m.g, Thhalv10018366m.g, Thhalv10015803m.g, Thhalv10003431m.g, Thhalv10022860m.g, Thhalv10023995m.g, Thhalv10019462m.g, Thhalv10023558m.g, Thhalv10008387m.g, Thhalv10001825m.g, Thhalv10019473m.g, Thhalv10023299m.g, Thhalv10006633m.g,
Thhalv10027818m.g, Thhalv10002954m.g, Thhalv10022826m.g, Thhalv10007602m.g, Thhalv10015882m.g, Thhalv10008219m.g, Thhalv10026794m.g, Thhalv10024898m.g, Thhalv10007527m.g, Thhalv10017205m.g, Thhalv10023758m.g, Thhalv10027072m.g, Thhalv10015877m.g, Thhalv10011364m.g, Thhalv10012140m.g, Thhalv10018050m.g, Thhalv10003487m.g, Thhalv10028377m.g, Thhalv10025663m.g, Thhalv10002092m.g, Thhalv10007681m.g, Thhalv10028393m.g, Thhalv10010924m.g, Thhalv10018628m.g, Thhalv10019590m.g,
Thhalv10005317m.g, Thhalv10028347m.g, Thhalv10024555m.g, Thhalv10025677m.g, Thhalv10015186m.g, Thhalv10021064m.g, Thhalv10009810m.g, Thhalv10016525m.g, Thhalv10019468m.g, Thhalv10017887m.g, Thhalv10017338m.g, Thhalv10026305m.g, Thhalv10027243m.g, Thhalv10001044m.g, Thhalv10024161m.g, Thhalv10018192m.g, Thhalv10025717m.g, Thhalv10002948m.g, Thhalv10008304m.g, Thhalv10027092m.g, Thhalv10002018m.g, Thhalv10022362m.g, Thhalv10018325m.g, Thhalv10028948m.g, Thhalv10004854m.g,
Thhalv10027793m.g, Thhalv10028185m.g, Thhalv10017761m.g, Thhalv10000430m.g, Thhalv10014221m.g, Thhalv10005240m.g, Thhalv10023338m.g, Thhalv10003403m.g, Thhalv10015565m.g, Thhalv10012241m.g, Thhalv10018512m.g, Thhalv10005842m.g, Thhalv10002173m.g, Thhalv10012447m.g, Thhalv10029438m.g, Thhalv10028141m.g, Thhalv10011762m.g, Thhalv10029473m.g, Thhalv10015448m.g, Thhalv10021769m.g, Thhalv10012395m.g, Thhalv10000176m.g, Thhalv10014794m.g, Thhalv10009515m.g, Thhalv10027124m.g,
Thhalv10004591m.g, Thhalv10011343m.g, Thhalv10023076m.g, Thhalv10000573m.g, Thhalv10014835m.g, Thhalv10002153m.g, Thhalv10012400m.g, Thhalv10007548m.g, Thhalv10001936m.g, Thhalv10027383m.g, Thhalv10015690m.g, Thhalv10000186m.g, Thhalv10006319m.g, Thhalv10018118m.g, Thhalv10017687m.g, Thhalv10022314m.g, Thhalv10020846m.g, Thhalv10020428m.g, Thhalv10005693m.g, Thhalv10012635m.g, Thhalv10020503m.g, Thhalv10000776m.g, Thhalv10013357m.g, Thhalv10006149m.g, Thhalv10019798m.g,
Thhalv10006200m.g, Thhalv10016463m.g, Thhalv10019718m.g, Thhalv10014315m.g, Thhalv10009711m.g, Thhalv10001638m.g, Thhalv10019443m.g, Thhalv10007648m.g, Thhalv10010952m.g, Thhalv10018532m.g, Thhalv10002060m.g, Thhalv10023141m.g, Thhalv10019628m.g, Thhalv10008437m.g, Thhalv10002233m.g, Thhalv10022396m.g, Thhalv10008335m.g, Thhalv10010811m.g, Thhalv10005454m.g, Thhalv10008595m.g, Thhalv10016181m.g, Thhalv10026584m.g, Thhalv10012868m.g, Thhalv10010930m.g, Thhalv10015005m.g,
Thhalv10023978m.g, Thhalv10020265m.g, Thhalv10016260m.g, Thhalv10016478m.g, Thhalv10028085m.g, Thhalv10000413m.g, Thhalv10003087m.g, Thhalv10015630m.g, Thhalv10013686m.g, Thhalv10022165m.g, Thhalv10026286m.g, Thhalv10018075m.g, Thhalv10012124m.g, Thhalv10003204m.g, Thhalv10018922m.g, Thhalv10029108m.g, Thhalv10027080m.g, Thhalv10002902m.g, Thhalv10026632m.g, Thhalv10012303m.g, Thhalv10022098m.g, Thhalv10003531m.g, Thhalv10027583m.g, Thhalv10027076m.g, Thhalv10012069m.g,
Thhalv10002677m.g, Thhalv10027299m.g, Thhalv10014379m.g, Thhalv10020479m.g, Thhalv10024481m.g, Thhalv10013514m.g, Thhalv10021500m.g, Thhalv10002819m.g, Thhalv10028904m.g, Thhalv10013076m.g, Thhalv10017706m.g, Thhalv10001917m.g, Thhalv10022822m.g, Thhalv10026900m.g, Thhalv10022630m.g, Thhalv10003595m.g, Thhalv10027050m.g, Thhalv10023646m.g, Thhalv10020240m.g, Thhalv10005758m.g, Thhalv10020435m.g, Thhalv10009070m.g, Thhalv10022428m.g, Thhalv10020099m.g, Thhalv10001558m.g,
Thhalv10018193m.g, Thhalv10011335m.g, Thhalv10008381m.g, Thhalv10011291m.g, Thhalv10011362m.g, Thhalv10024553m.g, Thhalv10022495m.g, Thhalv10014899m.g, Thhalv10001478m.g, Thhalv10020379m.g, Thhalv10023629m.g, Thhalv10009296m.g, Thhalv10027687m.g, Thhalv10003449m.g, Thhalv10011513m.g, Thhalv10007732m.g, Thhalv10008443m.g, Thhalv10027406m.g, Thhalv10017901m.g, Thhalv10026923m.g, Thhalv10017962m.g, Thhalv10007969m.g, Thhalv10002659m.g, Thhalv10027568m.g, Thhalv10012254m.g,
Thhalv10027651m.g, Thhalv10012239m.g, Thhalv10014956m.g, Thhalv10003587m.g, Thhalv10009354m.g, Thhalv10018602m.g, Thhalv10026999m.g, Thhalv10009781m.g, Thhalv10022308m.g, Thhalv10013459m.g, Thhalv10029225m.g

Regulon: Thhalv10017235m.g targets
